A KEGG organism pathway
Organism: Marinobacter psychrophilus (Prokaryotes > Bacteria > other Gammaproteobacteria > Marinobacter)
Genes are placed on KEGG's reference pathway by orthology. The organism may not use every step.

[Reactions]
- 3-[(3aS,4S,5R,7aS)-5-Hydroxy-7a-methyl-1-oxooctahydro-1H-inden-4-yl]-3-oxopropanoyl-CoA => Acetyl-CoA + (3aS,4S,5R,7aS)-5-Hydroxy-7a-methyl-1-oxooctahydro-1H-indene-4-carboxyl-CoA. 3-[(3aS,4S,5R,7aS)-5-Hydroxy-7a-methyl-1-oxooctahydro-1H-inden-4-yl]-3-oxopropanoyl-CoA + CoA <=> (3aS,4S,5R,7aS)-5-Hydroxy-7a-methyl-1-oxooctahydro-1H-indene-4-carboxyl-CoA + Acetyl-CoA (R13479, EC 2.3.1.16). Catalysed by acetyl-CoA acyltransferase: fadA (ABA45_08130), ABA45_15030.
- 9-Carboxy-6-methyl-3,7-dioxononanoyl-CoA => Acetyl-CoA + 7-Carboxy-4-methyl-5-oxoheptanoyl-CoA. 9-Carboxy-6-methyl-3,7-dioxononanoyl-CoA + CoA <=> 7-Carboxy-4-methyl-5-oxoheptanoyl-CoA + Acetyl-CoA (R13483, EC 2.3.1.16). Catalysed by acetyl-CoA acyltransferase: fadA, ABA45_15030.
- 3,24-Dioxocholest-4-en-26-oyl-CoA => Propanoyl-CoA + 3-Oxochol-4-en-24-oyl-CoA. 3,24-Dioxocholest-4-en-26-oyl-CoA + CoA <=> 3-Oxochol-4-en-24-oyl-CoA + Propanoyl-CoA (R13467, EC 2.3.1.16). Catalysed by acetyl-CoA acyltransferase: fadA, ABA45_15030.
- 3,22-Dioxochol-4-en-24-oyl-CoA => Acetyl-CoA + 3-Oxopregnene-20-carboxyl-CoA. 3,22-Dioxochol-4-en-24-oyl-CoA + CoA <=> 3-Oxopregnene-20-carboxyl-CoA + Acetyl-CoA (R13471, EC 2.3.1.16). Catalysed by acetyl-CoA acyltransferase: fadA, ABA45_15030.

The pathway described above: Steroid degradation - Marinobacter psychrophilus
KEGG pathway mpq00984
Class: Metabolism > Xenobiotics biodegradation and metabolism
